Glycerophospholipid metabolism in Phytohabitans flavus

Class: Membrane lipid metabolism. Proteins placed by automatic annotation (unreviewed entries).

Member: glycerol-3-phosphate dehydrogenase [NAD(P)(+)] (EC 1.1.1.94). Genes: Pflav_085540 (A0A6F8Y7P8)
  sn-glycerol 3-phosphate + NADP(+) = dihydroxyacetone phosphate + NADPH + H(+) [RHEA:11096]
